MapMan bin: RNA biosynthesis > RNA polymerase II-dependent transcription > transcription co-activation > MEDIATOR complex > head module > component MED11
Species: Setaria viridis
Database: MapMan bin assignment (PLAZA 5.0)
Identifier: 15.3.4.4.1.3
Parent bin: RNA biosynthesis > RNA polymerase II-dependent transcription > transcription co-activation > MEDIATOR complex > head module

Genes assigned to this bin (1):
- LOC117848284 (mediator of RNA polymerase II transcription subunit 11)
